Triacylglycerol biosynthesis in Psychrobacter cryohalolentis K5

Class: Glycerolipid metabolism. Proteins placed by automatic annotation (unreviewed entries).

Member: diacylglycerol O-acyltransferase (EC 2.3.1.20). Genes: Pcryo_0247 (Q1QE72)
  an acyl-CoA + a 1,2-diacyl-sn-glycerol = a triacyl-sn-glycerol + CoA [RHEA:10868]
